Pantothenate and CoA biosynthesis - Aequorivita ciconiae
KEGG pathway aev00770
Organism: Aequorivita ciconiae (Prokaryotes > Bacteria > Bacteroidota > Aequorivita)
The steps and any description are KEGG's general ones. This genome's genes are matched to them by orthology.
Class: Metabolism > Metabolism of cofactors and vitamins

[Coenzyme A biosynthesis, pantothenate => CoA (module M00120, complete in this genome)]
Step 1: Pantothenate => D-4'-Phosphopantothenate. ATP + Pantothenate <=> ADP + D-4'-Phosphopantothenate (R03018, EC 2.7.1.33). Catalysed by type III pantothenate kinase: EI546_14130.
Step 2: D-4'-Phosphopantothenate => (R)-4'-Phosphopantothenoyl-L-cysteine. CTP + D-4'-Phosphopantothenate + L-Cysteine <=> CMP + Diphosphate + (R)-4'-Phosphopantothenoyl-L-cysteine (R04231, EC 6.3.2.5). Catalysed by phosphopantothenoylcysteine decarboxylase / phosphopantothenate---cysteine ligase: coaBC (EI546_02420).
Step 3: (R)-4'-Phosphopantothenoyl-L-cysteine => Pantetheine 4'-phosphate. (R)-4'-Phosphopantothenoyl-L-cysteine <=> Pantetheine 4'-phosphate + CO2 (R03269, EC 4.1.1.36). Catalysed by phosphopantothenoylcysteine decarboxylase / phosphopantothenate---cysteine ligase: coaBC.
Step 4: Pantetheine 4'-phosphate <=> Dephospho-CoA. ATP + Pantetheine 4'-phosphate <=> Diphosphate + Dephospho-CoA (R03035, EC 2.7.7.3). Catalysed by pantetheine-phosphate adenylyltransferase: EI546_07910.
Step 5: Dephospho-CoA => CoA. ATP + Dephospho-CoA <=> ADP + CoA (R00130, EC 2.7.1.24). Catalysed by dephospho-CoA kinase: EI546_01015.

[Pantothenate biosynthesis, valine/L-aspartate => pantothenate (module M00119, partly present)]
Step 1: L-Valine <=> 3-Methyl-2-oxobutanoic acid. L-Valine + 2-Oxoglutarate <=> 3-Methyl-2-oxobutanoic acid + L-Glutamate (R01214, EC 2.6.1.42). Catalysed by branched-chain amino acid aminotransferase: EI546_04180, EI546_09180.
Step 2: 3-Methyl-2-oxobutanoic acid => 2-Dehydropantoate. 5,10-Methylenetetrahydrofolate + 3-Methyl-2-oxobutanoic acid + H2O <=> Tetrahydrofolate + 2-Dehydropantoate (R01226, EC 2.1.2.11). Catalysed by 3-methyl-2-oxobutanoate hydroxymethyltransferase: panB (EI546_06080).
Step 3: 2-Dehydropantoate <=> (R)-Pantoate. Reaction R02472. No gene is listed for this step.
Step 4: New starting compound: L-Aspartate => beta-Alanine. L-Aspartate <=> beta-Alanine + CO2 (R00489, EC 4.1.1.11). Catalysed by aspartate 1-decarboxylase: EI546_09210.
Step 5: (R)-Pantoate + beta-Alanine => Pantothenate. ATP + (R)-Pantoate + beta-Alanine <=> AMP + Diphosphate + Pantothenate (R02473, EC 6.3.2.1). Catalysed by pantoate--beta-alanine ligase: EI546_09205.

[Further reactions]
3-Aminopropanal => beta-Alanine. 3-Aminopropanal + NAD+ + H2O <=> beta-Alanine + NADH + H+ (R00904, EC 1.2.1.3). Catalysed by aldehyde dehydrogenase (NAD+): EI546_13930.
CoA + Apo-[acyl-carrier protein] => Acyl-carrier protein + Adenosine 3',5'-bisphosphate. CoA + Apo-[acyl-carrier protein] <=> Adenosine 3',5'-bisphosphate + Acyl-carrier protein (R01625, EC 2.7.8.-). Catalysed by 4'-phosphopantetheinyl transferase: EI546_09160.
Acyl-carrier protein => Pantetheine 4'-phosphate + Apo-[acyl-carrier protein]. Acyl-carrier protein + H2O <=> Pantetheine 4'-phosphate + Apo-[acyl-carrier protein] (R01623, EC 3.1.4.14). Catalysed by acyl carrier protein phosphodiesterase: EI546_06665.
Pantetheine => Pantetheine 4'-phosphate. ATP + Pantetheine <=> ADP + Pantetheine 4'-phosphate (R02971, EC 2.7.1.33). Catalysed by type III pantothenate kinase: EI546_14130.
N-((R)-Pantothenoyl)-L-cysteine => (R)-4'-Phosphopantothenoyl-L-cysteine. ATP + N-((R)-Pantothenoyl)-L-cysteine <=> ADP + (R)-4'-Phosphopantothenoyl-L-cysteine (R04391, EC 2.7.1.33). Catalysed by type III pantothenate kinase: EI546_14130.

[Modules complete in this genome]
Coenzyme A biosynthesis, pantothenate => CoA (M00120)
